Urate degradation in Yoonia vestfoldensis SKA53

Class: Purine metabolism. Proteins placed by automatic annotation (unreviewed entries).

Other members. Genes: SKA53_09909 (A3V1B0), SKA53_07951 (A3V706)
